# Biosynthesis of unsaturated fatty acids - Streptomyces actuosus
KEGG pathway sact01040
Organism: Streptomyces actuosus (Prokaryotes > Bacteria > Actinomycetota > Streptomyces)
Genes are placed on KEGG's reference pathway by orthology. The organism may not use every step.
Only part of this genome's gene assignments is listed here.
Class: Metabolism > Lipid metabolism

## Reactions
- Palmitoyl-CoA => Hexadecanoic acid. Palmitoyl-CoA + H2O <=> CoA + Hexadecanoic acid (R01274, EC 3.1.2.20). Catalysed by acyl-CoA thioesterase II: DMT42_04865.
- Octadecanoyl-[acyl-carrier protein] => Oleoyl-[acyl-carrier protein]. Octadecanoyl-[acyl-carrier protein] + 2 Reduced ferredoxin + Oxygen + 2 H+ <=> Oleoyl-[acyl-carrier protein] + 2 Oxidized ferredoxin + 2 H2O (R03370, EC 1.14.19.2). Catalysed by acyl-[acyl-carrier protein] desaturase: DMT42_00350, DMT42_32265.
- Stearoyl-CoA => Oleoyl-CoA. Stearoyl-CoA + 2 Ferrocytochrome b5 + Oxygen + 2 H+ <=> Oleoyl-CoA + 2 Ferricytochrome b5 + 2 H2O (R02222, EC 1.14.19.1). Catalysed by stearoyl-CoA desaturase (Delta-9 desaturase): DMT42_16510.
- Palmitoyl-CoA => Palmitoleoyl-CoA. Palmitoyl-CoA + 2 Ferrocytochrome b5 + Oxygen + 2 H+ <=> Palmitoleoyl-CoA + 2 Ferricytochrome b5 + 2 H2O (R12173, EC 1.14.19.1). Catalysed by stearoyl-CoA desaturase (Delta-9 desaturase): DMT42_16510.
